5-phospho-alpha-D-ribose 1-diphosphate biosynthesis in Bifidobacterium dentium Bd1

Class: Metabolic intermediate biosynthesis. Proteins placed by automatic annotation (unreviewed entries).

Sub-pathway: 5-phospho-alpha-D-ribose 1-diphosphate from D-ribose 5-phosphate (route I)
Step 1 of 1: ribose-phosphate diphosphokinase (EC 2.7.6.1). Genes: prsA (BDP_1260, D2QAP3)
  D-ribose 5-phosphate + ATP = 5-phospho-alpha-D-ribose 1-diphosphate + AMP + H(+) [RHEA:15609]
